Organism: Terriglobus albidus. Proteins placed by automatic annotation (unreviewed entries).

Sub-pathway: 5-aminolevulinate from L-glutamyl-tRNA(Glu)
Step 1 of 2: glutamyl-tRNA reductase (EC 1.2.1.70). Genes: hemA (FTW19_19075, A0A5B9EDZ9)
  (S)-4-amino-5-oxopentanoate + tRNA(Glu) + NADP(+) = L-glutamyl-tRNA(Glu) + NADPH + H(+) [RHEA:12344]
Step 2 of 2: glutamate-1-semialdehyde 2,1-aminomutase (EC 5.4.3.8). Genes: hemL (FTW19_04940, A0A5B9E549)
  (S)-4-amino-5-oxopentanoate = 5-aminolevulinate [RHEA:14265]

Sub-pathway: coproporphyrinogen-III from 5-aminolevulinate
Step 1 of 4: porphobilinogen synthase (EC 4.2.1.24). Genes: hemB (FTW19_03260, A0A5B9EAH1)
  2 5-aminolevulinate = porphobilinogen + 2 H2O + H(+) [RHEA:24064]
Step 3 of 4: uroporphyrinogen-III synthase (EC 4.2.1.75). Genes: FTW19_19065 (A0A5B9EGV7)
  hydroxymethylbilane = uroporphyrinogen III + H2O [RHEA:18965]
Step 4 of 4: uroporphyrinogen decarboxylase (EC 4.1.1.37). Genes: hemE (FTW19_06815, A0A5B9EAP4)
  uroporphyrinogen III + 4 H(+) = coproporphyrinogen III + 4 CO2 [RHEA:19865]

Pathway: protoporphyrin-IX biosynthesis (porphyrin-containing compound metabolism) in Terriglobus albidus.
